AMP biosynthesis via de novo pathway in Magnetovibrio blakemorei

Class: Purine metabolism. Proteins placed by automatic annotation (unreviewed entries).

Sub-pathway: AMP from IMP
Step 1 of 2: adenylosuccinate synthase (EC 6.3.4.4). Genes: purA (BEN30_06760, A0A1E5Q9M8)
  IMP + L-aspartate + GTP = N(6)-(1,2-dicarboxyethyl)-AMP + GDP + phosphate + 2 H(+) [RHEA:15753]
Step 2 of 2: adenylosuccinate lyase (EC 4.3.2.2). Genes: BEN30_11620 (A0A1E5Q6R9)
  N(6)-(1,2-dicarboxyethyl)-AMP = fumarate + AMP [RHEA:16853]
  (2S)-2-[5-amino-1-(5-phospho-beta-D-ribosyl)imidazole-4-carboxamido]succinate = 5-amino-1-(5-phospho-beta-D-ribosyl)imidazole-4-carboxamide + fumarate [RHEA:23920]
